One subsystem of EMBL GEMs Bacillus bataviensis LMG 21833, a genome-scale metabolic model of Bacillus bataviensis LMG 21833: 13 reactions and 20 genes.
The model file names no subsystems; reactions are grouped by the subsystem or pathway that their identifiers have in BiGG, VMH, KEGG or MetaCyc, so a group may be only a fragment of its pathway.

1. Aspartate kinase, EC 2.7.2.4
   L-Aspartate + ATP ⇌ 4-Phospho-L-aspartate + ADP  (cytosol)
   Genes: WP_007086683.1 or WP_007086835.1 or WP_007087341.1

2. Aspartate-semialdehyde dehydrogenase, EC 1.2.1.11
   L-Aspartate 4-semialdehyde + NADP+ + Phosphate ⇌ 4-Phospho-L-aspartate + H+ + NADPH  (cytosol)
   Genes: WP_007086834.1

3. Homoserine dehydrogenase (NADPH), EC 1.1.1.3
   L-Homoserine + NADP+ ⇌ L-Aspartate 4-semialdehyde + H+ + NADPH  (cytosol)
   Genes: WP_007084993.1 or WP_040344718.1

4. Dihydrodipicolinate synthase
   L-Aspartate 4-semialdehyde + Pyruvate → 2,3-Dihydrodipicolinate + H+ + 2 H2O  (cytosol)
   Genes: WP_007084507.1 or WP_007086836.1 or WP_087946587.1

5. Dihydrodipicolinate reductase (NADPH), EC 1.3.1.26
   2,3-Dihydrodipicolinate + H+ + NADPH → NADP+ + 2,3,4,5-Tetrahydrodipicolinate  (cytosol)
   Genes: WP_007084854.1

6. Tetrahydrodipicolinate succinylase, EC 2.3.1.117
   H2O + Succinyl-CoA + 2,3,4,5-Tetrahydrodipicolinate → CoA + N-Succinyl-2-L-amino-6-oxoheptanedioate  (cytosol)
   Genes: WP_007083443.1

7. Succinyldiaminopimelate transaminase, EC 2.6.1.17
   2-Oxoglutarate + N-Succinyl-LL-2,6-diaminoheptanedioate ⇌ L-Glutamate + N-Succinyl-2-L-amino-6-oxoheptanedioate  (cytosol)
   Genes: WP_007084035.1

8. Homoserine kinase, EC 2.7.1.39
   ATP + L-Homoserine → ADP + H+ + O-Phospho-L-homoserine  (cytosol)
   Genes: WP_007084991.1

9. Threonine synthase, EC 4.2.3.1
   H2O + O-Phospho-L-homoserine → Phosphate + L-Threonine  (cytosol)
   Genes: WP_007084992.1

10. Succinyl-diaminopimelate desuccinylase, EC 3.5.1.18
   H2O + N-Succinyl-LL-2,6-diaminoheptanedioate → LL-2,6-Diaminoheptanedioate + Succinate  (cytosol)
   Genes: WP_007083824.1 or WP_007084740.1 or WP_007086549.1

11. Diaminopimelate epimerase, EC 5.1.1.7
   LL-2,6-Diaminoheptanedioate ⇌ Meso-2,6-Diaminoheptanedioate  (cytosol)
   Genes: WP_007086895.1

12. Diaminopimelate decarboxylase, EC 4.1.1.20
   Meso-2,6-Diaminoheptanedioate + H+ → CO2 + L-Lysine  (cytosol)
   Genes: WP_007084931.1

13. Lysine decarboxylase, EC 4.1.1.18
   H+ + L-Lysine → 1,5-Diaminopentane + CO2  (cytosol)
   Genes: WP_007088180.1

Subsystem: Threonine and Lysine Metabolism